A KEGG organism pathway
Organism: Babesia bigemina (Eukaryotes > Protists > Alveolates > Apicomplexans)
Projected from a reference pathway through KEGG orthologs, so not all of it need apply to this organism.
Only part of this genome's gene assignments is listed here.

[Reactions]
- Propanoyl-CoA <=> Propionyladenylate. Propionyladenylate + CoA <=> AMP + Propanoyl-CoA (R00926, EC 6.2.1.1). Catalysed by acetyl-CoA synthetase: BBBOND_0203850.
- Propionyladenylate <=> Propanoate. ATP + Propanoate <=> Diphosphate + Propionyladenylate (R01354, EC 6.2.1.1). Catalysed by acetyl-CoA synthetase: BBBOND_0203850.
- Thiamin diphosphate + 2-Oxobutanoate => 2-(alpha-Hydroxypropyl)thiamine diphosphate. 2-Oxobutanoate + Thiamin diphosphate <=> 2-(alpha-Hydroxypropyl)thiamine diphosphate + CO2 (R10996, EC 1.2.4.4). Catalysed by 2-oxoisovalerate dehydrogenase E1 component subunit alpha: BBBOND_0305740; 2-oxoisovalerate dehydrogenase E1 component subunit beta: BBBOND_0105560.
- 2-(alpha-Hydroxypropyl)thiamine diphosphate + Enzyme N6-(lipoyl)lysine <=> Enzyme N6-(S-propyldihydrolipoyl)lysine + Thiamin diphosphate (R10997, EC 1.2.4.4). Catalysed by 2-oxoisovalerate dehydrogenase E1 component subunit alpha: BBBOND_0305740; 2-oxoisovalerate dehydrogenase E1 component subunit beta: BBBOND_0105560.
- Enzyme N6-(S-propyldihydrolipoyl)lysine => Enzyme N6-(dihydrolipoyl)lysine + Propanoyl-CoA. Propanoyl-CoA + Enzyme N6-(dihydrolipoyl)lysine <=> CoA + Enzyme N6-(S-propyldihydrolipoyl)lysine (R10998, EC 2.3.1.168). Catalysed by 2-oxoisovalerate dehydrogenase E2 component (dihydrolipoyl transacylase): BBBOND_0201230.
- Enzyme N6-(dihydrolipoyl)lysine => Enzyme N6-(lipoyl)lysine. Enzyme N6-(dihydrolipoyl)lysine + NAD+ <=> Enzyme N6-(lipoyl)lysine + NADH + H+ (R07618, EC 1.8.1.4). Catalysed by dihydrolipoyl dehydrogenase: BBBOND_0401000.
- Succinate <=> Succinyl-CoA. GTP + Succinate + CoA <=> GDP + Orthophosphate + Succinyl-CoA (R00432, EC 6.2.1.4). Catalysed by succinyl-CoA synthetase alpha subunit: BBBOND_0306870; succinyl-CoA synthetase beta subunit: BBBOND_0108180.

Name of this pathway: Propanoate metabolism - Babesia bigemina
KEGG pathway bbig00640
Class: Metabolism > Carbohydrate metabolism
